Organism: Paenibacillus algicola. Proteins placed by automatic annotation (unreviewed entries).

Sub-pathway: 2-hydroxy-3-oxobutyl phosphate from D-ribulose 5-phosphate
Step 1 of 1: 3,4-dihydroxy-2-butanone-4-phosphate synthase (EC 4.1.99.12); GTP cyclohydrolase II (EC 3.5.4.25). Genes: ribBA (E6C60_1797, A0A4P8XIR9)
  D-ribulose 5-phosphate = (2S)-2-hydroxy-3-oxobutyl phosphate + formate + H(+) [RHEA:18457]
  GTP + 4 H2O = 2,5-diamino-6-hydroxy-4-(5-phosphoribosylamino)-pyrimidine + formate + 2 phosphate + 3 H(+) [RHEA:23704]

Sub-pathway: 5-amino-6-(D-ribitylamino)uracil from GTP
Step 2 of 4: diaminohydroxyphosphoribosylaminopyrimidine deaminase (EC 3.5.4.26); 5-amino-6-(5-phosphoribosylamino)uracil reductase (EC 1.1.1.193). Genes: E6C60_1795 (A0A4P8XLH5)
  2,5-diamino-6-hydroxy-4-(5-phosphoribosylamino)-pyrimidine + H2O + H(+) = 5-amino-6-(5-phospho-D-ribosylamino)uracil + NH4(+) [RHEA:21868]
  5-amino-6-(5-phospho-D-ribitylamino)uracil + NADP(+) = 5-amino-6-(5-phospho-D-ribosylamino)uracil + NADPH + H(+) [RHEA:17845]

Sub-pathway: riboflavin from 2-hydroxy-3-oxobutyl phosphate and 5-amino-6-(D-ribitylamino)uracil
Step 1 of 2: 6,7-dimethyl-8-ribityllumazine synthase (EC 2.5.1.78). Genes: ribH (E6C60_1798, A0A4P8XJR1)
  (2S)-2-hydroxy-3-oxobutyl phosphate + 5-amino-6-(D-ribitylamino)uracil = 6,7-dimethyl-8-(1-D-ribityl)lumazine + phosphate + 2 H2O + H(+) [RHEA:26152]

Pathway: riboflavin biosynthesis (cofactor biosynthesis) in Paenibacillus algicola.
